EMBL GEMs Salegentibacter flavus DSM 17794: Lysine metabolism
Organism: Salegentibacter flavus DSM 17794
16 reactions and 9 genes.
The model file names no subsystems; reactions are grouped by the subsystem or pathway that their identifiers have in BiGG, VMH, KEGG or MetaCyc, so a group may be only a fragment of its pathway.

1. Lysine oxygenase (LYSMO), EC 1.13.12.2
   L-Lysine + O2 → CO2 + H+ + H2O + 5-Aminopentanamide  (cytosol)
   Genes: WP_093410721.1

2. APENTAMAH, EC 3.5.1.30
   H2O + 5-Aminopentanamide → 5-Aminopentanoate + Ammonia  (cytosol)
   Genes: WP_093404445.1

3. 5-aminopentanoate:2-oxoglutarate aminotransferase (APTNAT), EC 2.6.1.48
   2-Oxoglutarate + 5-Aminopentanoate ⇌ L-Glutamate + 5-Oxopentanoate  (cytosol)

4. 2 aminoadipate transaminase (AATA), EC 2.6.1.39
   L-Glutamate + 2 Oxoadipate ⇌ 2-Oxoglutarate + L 2 Aminoadipate  (cytosol)

5. Glutarate-semialdehyde:NAD+ oxidoreductase (OXPTNDH), EC 1.2.1.20
   H2O + Nicotinamide adenine dinucleotide + 5-Oxopentanoate → 2 H+ + Nicotinamide adenine dinucleotide - reduced + Glutarate  (cytosol)
   Genes: WP_093406960.1 or WP_093407735.1

6. Glutaryl-CoA synthetase (GLCOAS), EC 6.2.1.6
   ATP + Coenzyme A + Glutarate → ADP + Phosphate + Glutaryl-CoA  (cytosol)
   Genes: WP_093411037.1

7. Glutaryl-CoA dehydrogenase (citosol) (GLUTCOADHc), EC 1.3.99.7
   Flavin adenine dinucleotide oxidized + H+ + Glutaryl-CoA → Crotonoyl-CoA + CO2 + Flavin adenine dinucleotide reduced  (cytosol)
   Genes: WP_093409031.1

8. Lysine racemase (LYSRC), EC 5.1.1.9
   L-Lysine ⇌ D-Lysine  (cytosol)

9. D Lysinepyruvate aminotransferase (DLYSPYRAT)
   Pyruvate + D-Lysine ⇌ D-Alanine + 6-Amino-2-oxohexanoate  (cytosol)

10. PPD2CSPp spontaneous cyclization reaction (AOXHEXCYCL)
   6-Amino-2-oxohexanoate ⇌ H2O + Delta1-Piperideine-2-carboxylate  (cytosol)

11. L PipecolateNADP 2 oxidoreductase (1PPDCRc), EC 1.5.1.21
   H+ + Nicotinamide adenine dinucleotide phosphate - reduced + Delta1-Piperideine-2-carboxylate → Nicotinamide adenine dinucleotide phosphate + L-Pipecolate  (cytosol)

12. L Pipecolateoxygen 1 6 oxidoreductase (LPCOXc), EC 1.5.3.7
   O2 + L-Pipecolate → H+ + Hydrogen peroxide + 2,3,4,5-Tetrahydropyridine-2-carboxylate  (cytosol)

13. AAPSAS (AADSACYCL), EC 1.2.1.31, 1.4.1.18
   H+ + H2O + 2,3,4,5-Tetrahydropyridine-2-carboxylate ⇌ L 2 Aminoadipate 6 semialdehyde  (cytosol)

14. L-aminoadipate-semialdehyde dehydrogenase (NADH) (AASAD3), EC 1.2.1.31
   H2O + Nicotinamide adenine dinucleotide + L 2 Aminoadipate 6 semialdehyde → 2 H+ + Nicotinamide adenine dinucleotide - reduced + L 2 Aminoadipate  (cytosol)
   Genes: WP_093409247.1

15. 2 Oxoadipatelipoamde 2 oxidoreductase decarboxylating and acceptor succinylating (OXOADLR), EC 1.2.4.2
   H+ + 2 Oxoadipate + Lipoamide → CO2 + S-Glutaryldihydrolipoamide  (cytosol)
   Genes: WP_093407758.1

16. Glutaryl CoAdihydrolipoamide S succinyltransferase (GLCOASYNT), EC 2.3.1.61
   Coenzyme A + S-Glutaryldihydrolipoamide → Dihydrolipoamide + Glutaryl-CoA  (cytosol)
   Genes: WP_093407755.1